Pathway: Cholesterol metabolism - Saimiri boliviensis boliviensis (Bolivian squirrel monkey)
KEGG pathway sbq04979
Organism: Saimiri boliviensis boliviensis (Bolivian squirrel monkey) (Eukaryotes > Animals > Mammals > Primates)
Derived from the reference map by orthology, which does not show that the pathway is active here.
Class: Organismal Systems > Digestive system

Cholesterol is an essential component of mammalian cell membranes as well as a precursor of bile acids, vitamin D and steroid hormones. Cholesterol homeostasis in humans is regulated by well-balanced mechanisms of intestinal uptake, endogenous synthesis, transport in lipoprotein particles, and biliary excretion. Its abnormal metabolism can lead to increased risk for various endocrine disorders and cardiovascular diseases.

## Interactions and regulation (reference wiring, genes placed by orthology)
* Key: -> activation, -| inhibition, => induced expression, =| repressed expression, --- binding, -+- dissociation, ..> indirect effect, -/- lost interaction, ... state change.
* APOC2 -> LPL
* ABCA1 --- APOA1
* APOA1 -> LCAT
* APOH -> LPL
* 104649894 [ANGPTL8] -> ANGPTL3/ANGPTL4
* ANGPTL3/ANGPTL4 -| LPL
* APOA1 --- ABCA1
* APOB --- SORT1; LDLR
* PCSK9 -| LDLR (binding/association)
* LDLRAP1 --- LDLR
* APOE --- LRP1/LRP2
* LRPAP1 -| LRP1/LRP2
* MYLIP ubiquitinates LDLR
* STARD3 --- VAPA/VAPB
* NPC1 --- OSBPL5
* STARD3 --- VDAC1 group (VDAC1, VDAC2, VDAC3, 104649961 [VDAC1])
* VDAC1 group --- TSPO2
* TSPO2 --- VDAC1 group
* VDAC1 group --- STAR
* SORT1 --- APOB

## Genes
* 101029011: cholestanetriol 26-monooxygenase [K00488; EC 1.14.15.15]
* 101042921: cholesterol 7alpha-monooxygenase [K00489; EC 1.14.14.23]
* SOAT1 (101047229): sterol O-acyltransferase [K00637; EC 2.3.1.26]
* SOAT2 (101052421): sterol O-acyltransferase [K00637; EC 2.3.1.26]
* LCAT (101036892): lecithin-cholesterol acyltransferase [K00650; EC 2.3.1.43]
* LIPA (101032685): lysosomal acid lipase/cholesteryl ester hydrolase [K01052; EC 3.1.1.13]
* LPL (101050033): lipoprotein lipase [K01059; EC 3.1.1.34]
* APOE (101050299): apolipoprotein E [K04524]
* LRP1 (101029552): prolow-density lipoprotein receptor-related protein 1 [K04550]
* ABCA1 (101046397): ATP-binding cassette, subfamily A (ABC1), member 1 [K05641]
* ABCB11 (101031415): bile salt export pump [K05664]
* ABCG5 (101032071): ATP-binding cassette, subfamily G (WHITE), member 5 (sterolin 1) [K05683]
* ABCG8 (101031766): ATP-binding cassette, subfamily G (WHITE), member 8 (sterolin 2) [K05684]
* TSPO2 (101031017): translocator protein [K05770]
* VDAC1 (101031406): voltage-dependent anion-selective channel protein 1 [K05862]
* 104649961: LOW QUALITY PROTEIN: voltage-dependent anion-selective channel protein 1-like [K05862]
* VAPA (101048499): vesicle-associated membrane protein-associated protein A [K06096]
* LRP2 (101041475): low density lipoprotein-related protein 2 [K06233]
* CD36 (101043591): platelet glycoprotein 4 [K06259]
* APOA1 (101038607): apolipoprotein A-I [K08757]
* APOA2 (101051228): apolipoprotein A-II [K08758]
* APOC3 (101039658): apolipoprotein C-III [K08759]
* APOA4 (101038293): apolipoprotein A-IV [K08760]
* PLTP (101032882): phospholipid transfer protein [K08761]
* ANGPTL4 (101049427): angiopoietin-related protein 4 [K08767]
* MYLIP (101047241): E3 ubiquitin-protein ligase MYLIP [K10637; EC 2.3.2.27]
* VAPB (101039391): vesicle-associated membrane protein-associated protein B [K10707]
* NPC1 (101045757): Niemann-Pick C1 protein [K12385]
* SORT1 (101029164): sortilin [K12388]
* LDLR (101052112): low-density lipoprotein receptor [K12473]
* LDLRAP1 (101030874): low density lipoprotein receptor adapter protein 1 [K12474]
* PCSK9 (101049523): proprotein convertase subtilisin/kexin type 9 isoform X1 [K13050; EC 3.4.21.-]
* NPC2 (101039235): Niemann-Pick C2 protein [K13443]
* SCARB1 (101047508): scavenger receptor class B member 1 isoform X1 [K13885]
* NCEH1 (101030595): neutral cholesterol ester hydrolase 1 [K14349; EC 3.1.1.-]
* APOB (101051956): apolipoprotein B-100 [K14462]
* VDAC2 (101038914): voltage-dependent anion-selective channel protein 2 [K15040]
* VDAC3 (101045138): voltage-dependent anion-selective channel protein 3 isoform X2 [K15041]
* CETP (101028599): cholesteryl ester transfer protein [K16835]
* STAR (101030467): steroidogenic acute regulatory protein, mitochondrial [K16931]
* APOH (101036973): beta-2-glycoprotein 1 [K17305]
* OSBPL5 (101041097): oxysterol-binding protein-related protein 5 [K20464]
* LIPC (101041231): hepatic triacylglycerol lipase [K22283; EC 3.1.1.3]
* LIPG (101037238): endothelial lipase [K22284; EC 3.1.1.3]
* APOC2 (101044141): apolipoprotein C-II [K22287]
* ANGPTL3 (101037956): angiopoietin-like 3 [K22288]
* 104649894: angiopoietin-like 8 [K22289]
* LRPAP1 (101052266): alpha-2-macroglobulin receptor-associated protein [K22290]
* STARD3 (101044591): StAR-related lipid transfer protein 3 [K22291]
